L-tyrosine biosynthesis in Caryophanon tenue

Class: Amino-acid biosynthesis. Proteins placed by automatic annotation (unreviewed entries).

Sub-pathway: (4-hydroxyphenyl)pyruvate from prephenate (NAD(+) route)
Step 1 of 1: prephenate dehydrogenase (EC 1.3.1.12). Genes: A6M13_07625 (A0A1C0Y586)
  prephenate + NAD(+) = 3-(4-hydroxyphenyl)pyruvate + CO2 + NADH [RHEA:13869]
